# Glycolysis / Gluconeogenesis - Onion yellows phytoplasma OY-M
KEGG pathway poy00010
Organism: Onion yellows phytoplasma OY-M (Prokaryotes > Bacteria > Mycoplasmatota > Phytoplasma)
Derived from the reference map by orthology, which does not show that the pathway is active here.
Class: Metabolism > Carbohydrate metabolism

Glycolysis is the process of converting glucose into pyruvate and generating small amounts of ATP (energy) and NADH (reducing power). It is a central pathway that produces important precursor metabolites: six-carbon compounds of glucose-6P and fructose-6P and three-carbon compounds of glycerone-P, glyceraldehyde-3P, glycerate-3P, phosphoenolpyruvate, and pyruvate. Acetyl-CoA, another important precursor metabolite, is produced by oxidative decarboxylation of pyruvate. When the enzyme genes of this pathway are examined in completely sequenced genomes, the reaction steps of three-carbon compounds from glycerone-P to pyruvate form a conserved core module, which is found in almost all organisms and which sometimes contains operon structures in bacterial genomes. Gluconeogenesis is a synthesis pathway of glucose from noncarbohydrate precursors. It is essentially a reversal of glycolysis with minor variations of alternative paths.

[Glycolysis, core module involving three-carbon compounds (module M00002, complete in this genome)]
(1) Glycerone phosphate <=> D-Glyceraldehyde 3-phosphate. D-Glyceraldehyde 3-phosphate <=> Glycerone phosphate (R01015, EC 5.3.1.1). Catalysed by triosephosphate isomerase (TIM): tpiA (PAM_170).
(2) D-Glyceraldehyde 3-phosphate <=> 3-Phospho-D-glyceroyl phosphate. D-Glyceraldehyde 3-phosphate + Orthophosphate + NAD+ <=> 3-Phospho-D-glyceroyl phosphate + NADH + H+ (R01061, EC 1.2.1.12). Catalysed by glyceraldehyde 3-phosphate dehydrogenase (phosphorylating): gapA (PAM_175).
(3) 3-Phospho-D-glyceroyl phosphate <=> 3-Phospho-D-glycerate. ATP + 3-Phospho-D-glycerate <=> ADP + 3-Phospho-D-glyceroyl phosphate (R01512, EC 2.7.2.3). Catalysed by phosphoglycerate kinase: pgk (PAM_174).
(4) 3-Phospho-D-glycerate <=> 2-Phospho-D-glycerate. 2-Phospho-D-glycerate <=> 3-Phospho-D-glycerate (R01518, EC 5.4.2.12). Catalysed by 2,3-bisphosphoglycerate-independent phosphoglycerate mutase: gpmI (PAM_285).
(5) 2-Phospho-D-glycerate <=> Phosphoenolpyruvate. 2-Phospho-D-glycerate <=> Phosphoenolpyruvate + H2O (R00658, EC 4.2.1.11). Catalysed by enolase 1/2/3: eno (PAM_284).
(6) Phosphoenolpyruvate => Pyruvate. ATP + Pyruvate <=> ADP + Phosphoenolpyruvate (R00200, EC 2.7.1.40). Catalysed by pyruvate kinase: pykF (PAM_287).

[Pyruvate oxidation, pyruvate => acetyl-CoA (module M00307, complete in this genome)]
(1) Pyruvate + Thiamin diphosphate => 2-(alpha-Hydroxyethyl)thiamine diphosphate. Pyruvate + Thiamin diphosphate <=> 2-(alpha-Hydroxyethyl)thiamine diphosphate + CO2 (R00014, EC 1.2.4.1). Catalysed by pyruvate dehydrogenase E1 component subunit alpha: acoA (PAM_600); pyruvate dehydrogenase E1 component subunit beta: acoB (PAM_601).
(2) 2-(alpha-Hydroxyethyl)thiamine diphosphate + Enzyme N6-(lipoyl)lysine <=> [Dihydrolipoyllysine-residue acetyltransferase] S-acetyldihydrolipoyllysine + Thiamin diphosphate (R03270, EC 1.2.4.1). Catalysed by pyruvate dehydrogenase E1 component subunit alpha: acoA; pyruvate dehydrogenase E1 component subunit beta: acoB.
(3) [Dihydrolipoyllysine-residue acetyltransferase] S-acetyldihydrolipoyllysine <=> Acetyl-CoA + Enzyme N6-(dihydrolipoyl)lysine. Acetyl-CoA + Enzyme N6-(dihydrolipoyl)lysine <=> CoA + [Dihydrolipoyllysine-residue acetyltransferase] S-acetyldihydrolipoyllysine (R02569, EC 2.3.1.12). Catalysed by pyruvate dehydrogenase E2 component (dihydrolipoyllysine-residue acetyltransferase): aceF (PAM_602).
Alternative to steps 1-3: Pyruvate => Acetyl-CoA. Pyruvate + CoA + NAD+ <=> Acetyl-CoA + CO2 + NADH + H+ (R00209, EC 1.2.1.104). Catalysed by pyruvate dehydrogenase E1 component subunit alpha: acoA; pyruvate dehydrogenase E1 component subunit beta: acoB; dihydrolipoyl dehydrogenase: lpd (PAM_603); pyruvate dehydrogenase E2 component (dihydrolipoyllysine-residue acetyltransferase): aceF.
(4) Enzyme N6-(dihydrolipoyl)lysine <=> Enzyme N6-(lipoyl)lysine. Enzyme N6-(dihydrolipoyl)lysine + NAD+ <=> Enzyme N6-(lipoyl)lysine + NADH + H+ (R07618, EC 1.8.1.4). Catalysed by dihydrolipoyl dehydrogenase: lpd.

[Glycolysis (Embden-Meyerhof pathway), glucose => pyruvate (module M00001, partly present)]
(1) alpha-D-Glucose => alpha-D-Glucose 6-phosphate. Reaction R01786 or R02189 or R09085. No gene is listed for this step.
(2) alpha-D-Glucose 6-phosphate <=> D-Fructose 6-phosphate (R13199, EC 5.3.1.9). Catalysed by glucose-6-phosphate isomerase: pgi (PAM_283).
(3) D-Fructose 6-phosphate => D-Fructose 1,6-bisphosphate. ATP + D-Fructose 6-phosphate <=> ADP + D-Fructose 1,6-bisphosphate (R00756, EC 2.7.1.11). Catalysed by 6-phosphofructokinase 1: pfkA (PAM_281).
(4) D-Fructose 1,6-bisphosphate <=> Glycerone phosphate + D-Glyceraldehyde 3-phosphate (R01068, EC 4.1.2.13). Catalysed by fructose-bisphosphate aldolase, class II: fba (PAM_172).
(5) Glycerone phosphate <=> D-Glyceraldehyde 3-phosphate. Reaction R01015 (tpiA), as in step 1 of module M00002.
(6) D-Glyceraldehyde 3-phosphate <=> 3-Phospho-D-glyceroyl phosphate. Reaction R01061 (gapA), as in step 2 of module M00002.
(7) 3-Phospho-D-glyceroyl phosphate <=> 3-Phospho-D-glycerate. Reaction R01512 (pgk), as in step 3 of module M00002.
(8) 3-Phospho-D-glycerate <=> 2-Phospho-D-glycerate. Reaction R01518 (gpmI), as in step 4 of module M00002.
(9) 2-Phospho-D-glycerate <=> Phosphoenolpyruvate. Reaction R00658 (eno), as in step 5 of module M00002.
(10) Phosphoenolpyruvate => Pyruvate. Reaction R00200 (pykF), as in step 6 of module M00002.

[Further reactions]
alpha-D-Glucose 6-phosphate <=> beta-D-Glucose 6-phosphate (R02739, EC 5.3.1.9). Catalysed by glucose-6-phosphate isomerase: pgi.
alpha-D-Glucose 6-phosphate <=> beta-D-Fructose 6-phosphate (R02740, EC 5.3.1.9). Catalysed by glucose-6-phosphate isomerase: pgi.

[Compounds on the reference map, across all species]
Pyruvate; Acetyl-CoA; D-Glucose; Acetate; Oxaloacetate; Thiamin diphosphate; Phosphoenolpyruvate; Acetaldehyde; D-Fructose 6-phosphate; D-Glucose 1-phosphate; Glycerone phosphate; D-Glyceraldehyde 3-phosphate; (S)-Lactate; 3-Phospho-D-glycerate; beta-D-Glucose; 3-Phospho-D-glyceroyl phosphate; alpha-D-Glucose; D-Fructose 1,6-bisphosphate; Ethanol; 2-Phospho-D-glycerate; alpha-D-Glucose 6-phosphate; 2,3-Bisphospho-D-glycerate; beta-D-Glucose 6-phosphate; Salicin; 2-(alpha-Hydroxyethyl)thiamine diphosphate; Arbutin; Arbutin 6-phosphate; Salicin 6-phosphate; Enzyme N6-(lipoyl)lysine; Enzyme N6-(dihydrolipoyl)lysine; [Dihydrolipoyllysine-residue acetyltransferase] S-acetyldihydrolipoyllysine

[Modules complete in this genome]
Glycolysis, core module involving three-carbon compounds (M00002)
Pyruvate oxidation, pyruvate => acetyl-CoA (M00307)

[Related pathways]
Citrate cycle (TCA cycle); Pentose phosphate pathway; Starch and sucrose metabolism; Pyruvate metabolism; Propanoate metabolism; Carbon fixation by Calvin cycle
